Pathway: Exopolysaccharide biosynthesis - Bacillus amyloliquefaciens XH7
KEGG pathway bxh00543
Organism: Bacillus amyloliquefaciens XH7 (Prokaryotes > Bacteria > Bacilli > Bacillus)
Derived from the reference map by orthology, which does not show that the pathway is active here.
Class: Metabolism > Glycan biosynthesis and metabolism

[Genes]
- tagO (BAXH7_03677): UDP-N-acetylglucosamine:undecaprenyl-P N-acetylglucosaminyl-1-P transferase [K02851; EC 2.7.8.33, 2.7.8.35]
- cysE (BAXH7_00100): serine acetyltransferase [K00640; EC 2.3.1.30]
